A KEGG organism pathway
Organism: Solilutibacter oculi (Prokaryotes > Bacteria > other Gammaproteobacteria > Solilutibacter)
Projected from a reference pathway through KEGG orthologs, so not all of it need apply to this organism.
Only part of this genome's gene assignments is listed here.

[Reactions]
  L-Alanine <=> D-Alanine (R00401, EC 5.1.1.1). Catalysed by alanine racemase: alr (DCD74_04010).
  D-Alanine => D-Alanyl-D-alanine. ATP + 2 D-Alanine <=> ADP + Orthophosphate + D-Alanyl-D-alanine (R01150, EC 6.3.2.4). Catalysed by D-alanine-D-alanine ligase: DCD74_08130.
  N-Acetyl-D-glutamate <=> N-Acetyl-L-glutamate (R13097, EC 5.1.1.25). Catalysed by L-Ala-D/L-Glu epimerase / N-acetyl-D-glutamate racemase: DCD74_05530.
  D-Phenylalanine => Phenylpyruvate. D-Phenylalanine + H2O + Quinone <=> Phenylpyruvate + Ammonia + Hydroquinone (R01374, EC 1.4.5.1). Catalysed by D-amino-acid dehydrogenase: DCD74_06000.
  LL-2,6-Diaminoheptanedioate <=> meso-2,6-Diaminoheptanedioate (R02735, EC 5.1.1.7). Catalysed by diaminopimelate epimerase: DCD74_11385.
  meso-2,6-Diaminoheptanedioate => L-Lysine. meso-2,6-Diaminoheptanedioate <=> L-Lysine + CO2 (R00451, EC 4.1.1.20). Catalysed by bifunctional diaminopimelate decarboxylase / aspartate kinase: DCD74_07535.

The pathway described above: D-Amino acid metabolism - Solilutibacter oculi
KEGG pathway lue00470
Class: Metabolism > Metabolism of other amino acids
